One subsystem of Lelliottia_amnigena_S47_bc47__testmultiplegenomes_RAST_fbamodel_SEED_model (TheMEMOLab/SalmonMicrobialGenomeAtlas_SMGA), a genome-scale metabolic model of Lelliottia amnigena: 10 reactions and 8 genes.
The model file names no subsystems; reactions are grouped by the subsystem or pathway that their identifiers have in BiGG, VMH, KEGG or MetaCyc, so a group may be only a fragment of its pathway.

1. D ribulose 5 phosphate formate lyase L 3 4 dihydroxybutan 2 one 4 phosphate forming, EC 4.1.99.12
   D-Ribulose5-phosphate -> Formate + H+ + 3-4-dihydroxy-2-butanone4-phosphate  (cytosol_0)
   Genes: Lelliottia_amnigena_S47_bc47__testmultiplegenomes.RAST.CDS.4680

2. 5 amino 6 D ribitylaminouracil butanedionetransferase, EC 2.5.1.78
   4--1-D-Ribitylamino-5-aminouracil + 3-4-dihydroxy-2-butanone4-phosphate -> 2 H2O + Phosphate + H+ + 6-7-Dimethyl-8--1-D-ribityllumazine  (cytosol_0)
   Genes: Lelliottia_amnigena_S47_bc47__testmultiplegenomes.RAST.CDS.2866

3. 6 7 Dimethyl 8 1 D ribityllumazine 6 7 dimethyl 8 1 D ribityllumazine 2 3 butanediyltransferase, EC 2.5.1.9
   H+ + 2 6-7-Dimethyl-8--1-D-ribityllumazine -> Riboflavin + 4--1-D-Ribitylamino-5-aminouracil  (cytosol_0)
   Genes: Lelliottia_amnigena_S47_bc47__testmultiplegenomes.RAST.CDS.1831

4. ATP:riboflavin 5'-phosphotransferase, EC 2.7.1.26
   ATP + Riboflavin <-> ADP + FMN + H+  (cytosol_0)
   Genes: Lelliottia_amnigena_S47_bc47__testmultiplegenomes.RAST.CDS.3173

5. ATP:FMN adenylyltransferase, EC 2.7.7.2
   ATP + FMN -> PPi + FAD  (cytosol_0)
   Genes: Lelliottia_amnigena_S47_bc47__testmultiplegenomes.RAST.CDS.3173

6. GTP 7 8 8 9 dihydrolase diphosphate forming, EC 3.5.4.25
   3 H2O + GTP -> PPi + Formate + 3 H+ + 2,5-Diamino-6-(5'-phosphoribosylamino)-4-pyrimidineone  (cytosol_0)
   Genes: Lelliottia_amnigena_S47_bc47__testmultiplegenomes.RAST.CDS.1120

7. 2 5 Diamino 6 hydroxy 4 5 phosphoribosylamino pyrimidine 2 aminohydrolase, EC 3.5.4.26
   H2O + H+ + 2,5-Diamino-6-(5'-phosphoribosylamino)-4-pyrimidineone -> NH3 + 5-Amino-6--5-phosphoribosylaminouracil  (cytosol_0)
   Genes: Lelliottia_amnigena_S47_bc47__testmultiplegenomes.RAST.CDS.2867

8. 5-amino-6-(5-phosphoribitylamino)uracil:NADP+ 1'-oxidoreductase, EC 1.1.1.193
   NADP + 5-Amino-6--5-phosphoribitylaminouracil <-> NADPH + H+ + 5-Amino-6--5-phosphoribosylaminouracil  (cytosol_0)
   Genes: Lelliottia_amnigena_S47_bc47__testmultiplegenomes.RAST.CDS.2867

9. 2,5-diamino-6-ribitylamino-4(3H)-pyrimidinone 5'-phosphate deaminase, EC 3.5.4.-
   H2O + H+ + 2,5-diamino-6-ribitylamino-4(3H)-pyrimidinone 5'-phosphate -> NH3 + 5-Amino-6--5-phosphoribitylaminouracil  (cytosol_0)
   Genes: Lelliottia_amnigena_S47_bc47__testmultiplegenomes.RAST.CDS.2867

10. pyrimidine phosphatase, EC 3.1.3.-, 3.1.3.104
   H2O + 5-Amino-6--5-phosphoribitylaminouracil -> Phosphate + 4--1-D-Ribitylamino-5-aminouracil  (cytosol_0)
   Genes: Lelliottia_amnigena_S47_bc47__testmultiplegenomes.RAST.CDS.4106 or Lelliottia_amnigena_S47_bc47__testmultiplegenomes.RAST.CDS.2369

Subsystem: Riboflavin metabolism